Organism: Shouchella clausii DSM 8716, genome GCF_002250115.1 (Bacilli); 11 of 11 orthologous groups of one pathway present.

- MurA, UDP-N-acetylglucosamine enolpyruvyl transferase (COG0766; EC 2.5.1.7): BC8716_RS07865 (WP_094424646.1, 428 aa), BC8716_RS08035 (WP_094424680.1, 432 aa)
- MurB, UDP-N-acetylmuramate dehydrogenase (COG0812; 1.3.1.98): BC8716_RS07410 (WP_157730370.1, 313 aa)
- MurC, UDP-N-acetylmuramate-alanine ligase (COG0773; EC 6.3.2.8): BC8716_RS13815 (WP_094426553.1, 435 aa)
- MurD, UDP-N-acetylmuramoylalanine-D-glutamate ligase (COG0771; EC 6.3.2.9): BC8716_RS16240 (WP_094427370.1, 451 aa)
- MurE, UDP-N-acetylmuramyl tripeptide synthase (COG0769; EC 6.3.2.13): BC8716_RS10380 (WP_094425446.1, 488 aa), BC8716_RS16225 (WP_094427364.1, 487 aa)
- MurF, UDP-N-acetylmuramyl pentapeptide synthase (COG0770; EC 6.3.2.10): BC8716_RS16230 (WP_094427366.1, 453 aa)
- Rfe, UDP-N-acetylmuramyl pentapeptide phosphotransferase/UDP-N-acetylglucosamine-1-phosphate transferase (COG0472; EC 2.7.8.13): BC8716_RS12000 (WP_094425984.1, 364 aa), BC8716_RS16235 (WP_094427368.1, 325 aa)
- MurG, UDP-N-acetylglucosamine:LPS N-acetylglucosamine transferase (COG0707; EC 2.4.1.227): BC8716_RS06125 (WP_094424342.1, 354 aa)
- MurI, Glutamate racemase (COG0796; EC 5.1.1.3): BC8716_RS14380 (WP_094426714.1, 276 aa)
- DdlA, D-alanine-D-alanine ligase (COG1181; EC 6.3.2.4): BC8716_RS13415 (WP_063609011.1, 368 aa)
- Alr, Alanine racemase (COG0787; EC 5.1.1.1): BC8716_RS02325 (WP_094423751.1, 410 aa)

Pathway or system: Mureine biosynthesis.
